One subsystem of EMBL GEMs Weissella minor DSM 20014, a genome-scale metabolic model of Weissella minor DSM 20014: 4 reactions and 3 genes.
The model file names no subsystems; reactions are grouped by the subsystem or pathway that their identifiers have in BiGG, VMH, KEGG or MetaCyc, so a group may be only a fragment of its pathway.

reaction | equation | compartment | EC | gene rule | PMID
DCMP deaminase | DCMP + H+ + H2O <-> DUMP + Ammonium | cytosol | 3.5.4.12 | WP_057785980.1 | -
Pyrimidine-nucleoside phosphorylase (cytosine) | Cytosine + Alpha-D-Ribose 1-phosphate -> Cytidine + Phosphate | cytosol | 2.4.2.2 | WP_057787810.1 | -
ITP:cytidine 5'-phosphotransferase | Cytidine + ITP -> CMP + H+ + IDP | cytosol | 2.7.1.48 | WP_057788089.1 | -
Uridine kinase (ITP:Uridine) | ITP + Uridine -> H+ + IDP + UMP | cytosol | 2.7.1.48 | WP_057788089.1 | -

Subsystem: Pyrimidine metabolism